miR-33-5p (seed UGCAUUG)
Monodelphis domestica, TargetScanHuman 8.0

Members: mdo-miR-33-5p GUGCAUUGUAGUUGCAUUGCA

Method: default predictions from seed matches in 3' UTRs; a lower score predicts stronger repression; sites lie in this species' sequence aligned to the human 3' UTR, and genes are matched by the human symbol

Cumulative weighted context++ score -0.4 or lower (6):
NRXN1 EN2 RERG SNAI2 ZNF281 YWHAH

Score from -0.4 to -0.2 (45):
CRK, PCDH10, HADHB, EEF1A1, BMP3, TMEM86A, KIAA0087, EPHA8, LARP4B, KLF7, ESCO1, TM9SF3, DEPTOR, PIM1, GPR88, CELF2, MAPK8, FBXO34, NEUROG2, GAS1, RECK, CDK6, CS, CABLES1, UNC79,
RNF128, PIM3, ABCA1, MAP3K7, RAP2A, GPR135, BRD10, MRPL49, RORA, SALL1, UBE2V2, NPC1, SLC25A25, MINAR1, AL354993.1, CSMD1, GPR37, SATB2, CBFA2T3, WDR47

Score weaker than -0.2, or not scored (286):
NAA15, TRAF3, TOGARAM1, ABR, GDI2, CSNK1D, PALM2AKAP2, PDPK1, TBC1D14, PIK3R3, TIMM9, ZSWIM6, SIK1, ZBTB46, DDX5, MAP4K4, TWIST1, BCL2L11, TSHZ1, NCOA3, ABI2, TENT5C, RP11-315D16.2, SLITRK3, LPPR4,
TBX15, KPNA4, CNOT2, CTNND1, MTF1, ERBIN, MBOAT2, SMARCA5, ANO8, RGS17, NCOA2, FOXP4, ITGBL1, RFX7, SACK1D, CPEB4, CYTH3, ST8SIA4, ZNF324, PSME3, CAMK2G, TRIM2, ASXL2, EBF1, UBR5,
DUSP6, ADCYAP1, VCAN, PTBP3, NFIA, RPGRIP1L, ADO, LIG3, SKI, AXL, NFYB, GRM8, TNKS, PDE8A, ROCK1, CCDC152, AFF3, ENC1, PLD5, ZFHX4, FGF14, NAA30, ZNF407, CALN1, LRRC4C,
REEP1, PPP4R1L, AHCYL1, RUNX1T1, DNAJC15, KCTD1, KCTD8, S1PR1, YTHDF3, STRBP, LRRC4, NLGN1, CPEB2, SYDE2, PPL, CTTNBP2, MYT1L, TULP4, QKI, PDGFRA, SHOX, ST18, GRIK2, DNAJB5, TMEM260,
ZNF516, KAT6B, FGF12, CPEB3, ZNF804B, DDX3X, CCNYL1, TARDBP, HOXD10, SYT11, GPR12, GSE1, MLST8, ZNF385B, KIF1B, MAP3K3, POFUT2, ALPK3, ZC3H12C, ATP11C, MRPS25, PAPOLA, RIMBP2, SHISA7, RAB30,
DLGAP2, STRN, KHDC4, UGGT1, DDX3Y, HS3ST4, SREBF1, ADGRB3, TRAM2, TSC22D2, XBP1, CADM2, LOC100016606, TMEM59, PRKAA1, NR4A2, KCND3, TET2, OAF, MEIS2, SBNO1, RIMS2, ARID5B, FOXP1, RFX3,
CHN2, VPS13B, YAP1, WDFY3, SAMD8, LINGO1, DCAF8, USP47, BTBD3, PI4K2A, RALGAPA2, HNRNPA2B1, MLXIP, PPP6C, PHF12, DACH1, RGMA, KLHL15, LAMC1, UNCX, SEC24C, ROBO2, HMX3, ABHD2, NUFIP2,
UBN2, LUC7L3, RGS7BP, NUTF2, KMT2E, CLGN, TBCEL, TFCP2L1, SEMA3A, NCOA1, SLC17A6, TPM3, CACNA1E, FAM120A, BCL11B, MAPK6, HSPA8, ZFP36L1, TSHZ2, ARK2C, TTBK2, ERC1, SETD9, EVI5, MACROD2,
MEIS1, MXD1, PCDH18, NDUFB9, SMAD7, ZFPM2, TANC2, RP11-113D6.10, AC007405.2, RORB, RIC1, STYX, MDM4, STXBP5, HNRNPA3, EPC2, GHR, ATXN7L1, CCNY, GABRB2, CSRNP3, VPS35, TCF4, DCUN1D1, LOC100016010,
CLPX, SH3KBP1, SEL1L3, ZMIZ1, SLC12A5, SYT14, NTN1, CACNA1C, SETD7, CDC42BPA, NFIX, BLOC1S5, BRWD3, GRIN3A, AP5M1, ESRRG, SLC6A5, SELT, CREBBP, TBC1D12, MMP16, PRICKLE2, CCDC85A, CREBRF, LDLRAD4,
SGCD, TGFBR1, IRS2, LHX6, DLEC1, FYN, BEND6, NOVA1, WDR41, GDNF, PCNX1, EIF2S2, RBPMS2, SAMD4A, ONECUT2, ONECUT3, FYTTD1, CDK8, C2orf69, C18orf25, IQGAP2, SLC24A4, CAMK4, LOC100619412, LIN28A,
BACH2, SYNCRIP, TRPS1, CAPZB, PSMG1, CALML4, TRPM7, KPNA3, PCDH7, RNF115, NHLH2
